One subsystem of 536633.7 (emmamglass/ProbioticsAndWomensHealth), a genome-scale metabolic model of Blautia glucerasea: 9 reactions and 15 genes.
The model file names no subsystems; reactions are grouped by the subsystem or pathway that their identifiers have in BiGG, VMH, KEGG or MetaCyc, so a group may be only a fragment of its pathway.
The model names genes by KEGG entries, such as amic:Ami3637_01540. These are probably homologs, not this organism's own genes.

- (2S)-propane-1,2-diol -> Propanal + H2O in the cytosol. Propane-1,2-Diol Hydro-Lyase (EC 4.2.1.28), encoded by amic:Ami3637_01540 or rgn:RGna_06685 or rgn:RGna_06690.
- NADH + H+ + Propanal <-> Optal + NAD in the cytosol. Propane-1,3-diol:NAD+ 1-oxidoreductase (EC 1.1.1.1, 1.1.1.202), encoded by rum:CK1_20570 or yel:LC20_02023.
- Propionate + ATP <-> ADP + Propionyl phosphate in the cytosol. ATP:propanoate phosphotransferase (EC 2.7.2.1, 2.7.2.15), encoded by rob:CK5_24870.
- Phosphate + Propionyl-CoA <-> Propionyl phosphate + CoA in the cytosol. PTAALT-RXN (EC 2.3.1.-, 2.3.1.222, 2.3.1.8), encoded by rob:CK5_24860 or rtg:NCTC13098_06494 or blab:EYS05_10235 or csci:HDCHBGLK_01654.
- 2-Hydroxybutyrate + NAD <-> NADH + H+ + 2-Oxobutyrate in the cytosol. 2-Hydroxybutyrate:NAD+ oxidoreductase (EC 1.1.1.27), encoded by bpro:PMF13cell1_01669.
- CoA + 2-Oxobutyrate <-> Formate + Propionyl-CoA in the cytosol. 2-Oxobutanoate formate lyase (EC 2.3.1.-, 2.3.1.54), encoded by blab:EYS05_04855 or rum:CK1_20720.
- CoA + Propionyladenylate <-> AMP + H+ + Propionyl-CoA in the cytosol. Propionyladenylate:Coa Propionyltransferase (EC 6.2.1.1, 6.2.1.17), encoded by taq:TO73_1447.
- Glycerone-phosphate -> Phosphate + 2-Oxopropanal in the cytosol. Glycerone-Phosphate Phosphate-Lyase (Methylglyoxal-Forming) (EC 4.2.3.3), encoded by rob:CK5_26200.
- ATP + Propionate -> Propionyladenylate + PPi in the cytosol. ATP:propanoate adenyltransferase (EC 6.2.1.1, 6.2.1.17), encoded by taq:TO73_1447.

Genes: amic:Ami3637_01540, rgn:RGna_06685, rgn:RGna_06690, rob:CK5_24860, rtg:NCTC13098_06494, blab:EYS05_10235, csci:HDCHBGLK_01654, rob:CK5_24870, rum:CK1_20570, yel:LC20_02023, blab:EYS05_04855, rum:CK1_20720, bpro:PMF13cell1_01669, rob:CK5_26200, taq:TO73_1447

Subsystem: Propanoate metabolism